L-arginine biosynthesis II (acetyl cycle)

Organism: Kalanchoe fedtschenkoi
Source: KfedtschenkoiCyc enzyme list, placed on PMN pathways by enzyme name (computationally predicted pathway/genome database)

Identifier: ARGSYNBSUB-PWY
Pathway class: L-arginine Biosynthesis
Linked pathways: L-glutamate -> L-glutamate Biosynthesis
Evidence in the reference record: computational

Summary (from the reference record of this pathway):
In bacteria, fungi and plants, arginine is synthesized from ornithine. Ornithine can be formed either from the liner pathway (arginine biosynthesis I (via L-ornithine)), or from the cyclic pathway (depicted here). In the linear pathway, acetylornithine deacetylase (NAOD) is required for releasing ornithine from acetylornithine. NAOD activity has not been reported in plants. In the cyclic pathway, acetylornithine:N-acetylglutamate actyltransferase is required for releasing ornithine from acetylornithine. Arabidopsis homologs have been identified for catalyzing each of the steps in arginine biosynthesis. Yet, none has been demonstrated with enzyme activity experimentally.

Steps:
1. acetyl-CoA + L-glutamate => N-acetyl-L-glutamate + coenzyme A + H+ (EC 2.3.1.1; N-ACETYLTRANSFER-RXN)
   enzyme: N-acetylglutamate synthase, encoded by Kaladp0955s0021, Kaladp0577s0003, Kaladp0095s0850
2. N-acetyl-L-glutamate + ATP => N-acetylglutamyl-phosphate + ADP (EC 2.7.2.8; ACETYLGLUTKIN-RXN)
   enzyme: acetylglutamate kinase, encoded by Kaladp0022s0079, Kaladp0037s0025
   follows step 5
3. H+ + N-acetylglutamyl-phosphate + NADPH => N-acetyl-L-glutamate 5-semialdehyde + NADP+ + phosphate (EC 1.2.1.38; N-ACETYLGLUTPREDUCT-RXN)
   enzyme: N-acetylglutamylphosphate reductase, encoded by Kaladp0033s0252
4. L-glutamate + N-acetyl-L-glutamate 5-semialdehyde <=> N-acetyl-L-ornithine + 2-oxoglutarate (EC 2.6.1.11; ACETYLORNTRANSAM-RXN)
   enzyme: N-acetylornithine aminotransferase, encoded by Kaladp0008s0787, Kaladp0418s0031
5. L-glutamate + N-acetyl-L-ornithine => N-acetyl-L-glutamate + L-ornithine (EC 2.3.1.35; GLUTAMATE-N-ACETYLTRANSFERASE-RXN)
   enzyme: acetylornithine acetyltransferase, encoded by Kaladp0577s0003
6. 2 ATP + L-glutamine + hydrogen carbonate + H2O => L-glutamate + carbamoyl phosphate + 2 ADP + phosphate + 2 H+ (EC 6.3.5.5; CARBPSYN-RXN)
   enzyme: carbamoyl phosphate synthetase, encoded by Kaladp0026s0142, Kaladp0043s0253, Kaladp0095s0387, Kaladp0001s0228
7. L-ornithine + carbamoyl phosphate <=> H+ + L-citrulline + phosphate (EC 2.1.3.3; ORNCARBAMTRANSFER-RXN)
   enzyme: ornithine carbamoyltransferase, encoded by Kaladp0095s0709
   follows step 5
8. L-aspartate + L-citrulline + ATP => H+ + L-arginino-succinate + diphosphate + AMP (EC 6.3.4.5; ARGSUCCINSYN-RXN)
   enzyme: argininosuccinate synthase, encoded by Kaladp0011s1042
9. L-arginino-succinate => L-arginine + fumarate (EC 4.3.2.1; ARGSUCCINLYA-RXN)
   enzyme: argininosuccinate lyase, encoded by Kaladp0095s0404

Genes (15): Kaladp0955s0021, Kaladp0577s0003, Kaladp0095s0850, Kaladp0022s0079, Kaladp0037s0025, Kaladp0033s0252, Kaladp0008s0787, Kaladp0418s0031, Kaladp0026s0142, Kaladp0043s0253, Kaladp0095s0387, Kaladp0001s0228, Kaladp0095s0709, Kaladp0011s1042, Kaladp0095s0404
